# Secondary metabolism > phenolics > flavonoid biosynthesis > dihydroflavonols > flavonoid 3',5'-hydroxylase

Organism: Populus trichocarpa
Source: MapMan bin assignment (PLAZA 5.0)

Genes assigned to this bin (2):
- LOC7463882 (flavonoid 3',5'-hydroxylase 1)
- LOC7475030 (flavonoid 3',5'-hydroxylase 1)

Identifier: 9.2.2.5.2
Parent bin: Secondary metabolism > phenolics > flavonoid biosynthesis > dihydroflavonols
